Pathway: Pantothenate and CoA biosynthesis - Staphylococcus equorum
KEGG pathway seqo00770
Organism: Staphylococcus equorum (Prokaryotes > Bacteria > Bacilli > Staphylococcus)
The steps and any description are KEGG's general ones. This genome's genes are matched to them by orthology.
Only part of this genome's gene assignments is listed here.
Class: Metabolism > Metabolism of cofactors and vitamins

Coenzyme A biosynthesis, pantothenate => CoA (module M00120, complete in this genome)
1. Pantothenate => D-4'-Phosphopantothenate. ATP + Pantothenate <=> ADP + D-4'-Phosphopantothenate (R03018, EC 2.7.1.33). Catalysed by type II pantothenate kinase: SE1039_18200.
2. D-4'-Phosphopantothenate => (R)-4'-Phosphopantothenoyl-L-cysteine. CTP + D-4'-Phosphopantothenate + L-Cysteine <=> CMP + Diphosphate + (R)-4'-Phosphopantothenoyl-L-cysteine (R04231, EC 6.3.2.5). Catalysed by phosphopantothenoylcysteine decarboxylase / phosphopantothenate---cysteine ligase: SE1039_09590.
3. (R)-4'-Phosphopantothenoyl-L-cysteine => Pantetheine 4'-phosphate. (R)-4'-Phosphopantothenoyl-L-cysteine <=> Pantetheine 4'-phosphate + CO2 (R03269, EC 4.1.1.36). Catalysed by phosphopantothenoylcysteine decarboxylase / phosphopantothenate---cysteine ligase: SE1039_09590.
4. Pantetheine 4'-phosphate <=> Dephospho-CoA. ATP + Pantetheine 4'-phosphate <=> Diphosphate + Dephospho-CoA (R03035, EC 2.7.7.3). Catalysed by pantetheine-phosphate adenylyltransferase: SE1039_08820.
5. Dephospho-CoA => CoA. ATP + Dephospho-CoA <=> ADP + CoA (R00130, EC 2.7.1.24). Catalysed by dephospho-CoA kinase: SE1039_15090.

Pantothenate biosynthesis, valine/L-aspartate => pantothenate (module M00119, partly present)
1. L-Valine <=> 3-Methyl-2-oxobutanoic acid. L-Valine + 2-Oxoglutarate <=> 3-Methyl-2-oxobutanoic acid + L-Glutamate (R01214, EC 2.6.1.42). Catalysed by branched-chain amino acid aminotransferase: SE1039_03530.
2. 3-Methyl-2-oxobutanoic acid => 2-Dehydropantoate. 5,10-Methylenetetrahydrofolate + 3-Methyl-2-oxobutanoic acid + H2O <=> Tetrahydrofolate + 2-Dehydropantoate (R01226, EC 2.1.2.11). Catalysed by 3-methyl-2-oxobutanoate hydroxymethyltransferase: SE1039_24100.
3. 2-Dehydropantoate <=> (R)-Pantoate. (R)-Pantoate + NADP+ <=> 2-Dehydropantoate + NADPH + H+ (R02472, EC 1.1.1.169). Catalysed by 2-dehydropantoate 2-reductase: SE1039_23010, SE1039_23950, SE1039_23980, SE1039_24110.
4. New starting compound: L-Aspartate => beta-Alanine. Reaction R00489.
5. (R)-Pantoate + beta-Alanine => Pantothenate. ATP + (R)-Pantoate + beta-Alanine <=> AMP + Diphosphate + Pantothenate (R02473, EC 6.3.2.1). Catalysed by pantoate--beta-alanine ligase: SE1039_24090.

Further reactions
- 3-Aminopropanal => beta-Alanine. 3-Aminopropanal + NAD+ + H2O <=> beta-Alanine + NADH + H+ (R00904, EC 1.2.1.3). Catalysed by aldehyde dehydrogenase (NAD+): SE1039_18120.
- CoA + Apo-[acyl-carrier protein] => Acyl-carrier protein + Adenosine 3',5'-bisphosphate. CoA + Apo-[acyl-carrier protein] <=> Adenosine 3',5'-bisphosphate + Acyl-carrier protein (R01625, EC 2.7.8.7, 2.7.8.-). Catalysed by holo-[acyl-carrier protein] synthase: SE1039_17680; 4'-phosphopantetheinyl transferase: SE1039_01320.
- Pyruvate => (S)-2-Acetolactate. (S)-2-Acetolactate + CO2 <=> 2 Pyruvate (R00226, EC 2.2.1.6). Catalysed by acetolactate synthase I/II/III large subunit: SE1039_17500; acetolactate synthase I/III small subunit: SE1039_17510.
- (S)-2-Acetolactate => (R)-2,3-Dihydroxy-3-methylbutanoate. (R)-2,3-Dihydroxy-3-methylbutanoate + NADP+ <=> (S)-2-Acetolactate + NADPH + H+ (R04439, EC 1.1.1.86). Catalysed by ketol-acid reductoisomerase: SE1039_17520.
- (R)-2,3-Dihydroxy-3-methylbutanoate => 3-Methyl-2-oxobutanoic acid. (R)-2,3-Dihydroxy-3-methylbutanoate <=> 3-Methyl-2-oxobutanoic acid + H2O (R04441, EC 4.2.1.9). Catalysed by dihydroxy-acid dehydratase: SE1039_02180, SE1039_17490.
- Pantetheine => Pantetheine 4'-phosphate. ATP + Pantetheine <=> ADP + Pantetheine 4'-phosphate (R02971, EC 2.7.1.33). Catalysed by type II pantothenate kinase: SE1039_18200.
- N-((R)-Pantothenoyl)-L-cysteine => (R)-4'-Phosphopantothenoyl-L-cysteine. ATP + N-((R)-Pantothenoyl)-L-cysteine <=> ADP + (R)-4'-Phosphopantothenoyl-L-cysteine (R04391, EC 2.7.1.33). Catalysed by type II pantothenate kinase: SE1039_18200.

Modules complete in this genome
- Valine/isoleucine biosynthesis, pyruvate => valine / 2-oxobutanoate => isoleucine (M00019)
- Coenzyme A biosynthesis, pantothenate => CoA (M00120)
